AGORA2 Haemophilus parainfluenzae 215035 2 ISO5: genome-scale metabolic model of Haemophilus parainfluenzae 215035 2 ISO5 (version 2.01)
AGORA2 reconstructs the metabolism of human-associated microbes: drafts from KBase/ModelSEED refined with the DEMETER pipeline (Heinken et al. 2023, PMID 36658342).

The model has 1298 reactions, 1157 metabolites and 506 genes. Metabolites by compartment: cytoplasm 901, extracellular 128, periplasm 128.
Reactions are grouped by the subsystem they have in other AGORA2 strains.

Subsystems (reactions, genes):
- Transport, periplasmatic: 261, 0
- Glycerophospholipid metabolism: 180, 22
- Exchange/demand reaction: 135, 104
- Fatty acid synthesis: 110, 7
- Nucleotide interconversion: 59, 30
- Cell wall biosynthesis: 35, 20
- Lipopolysaccharide biosynthesis: 30, 19
- Glycolysis/gluconeogenesis: 26, 20
- Valine, leucine, and isoleucine metabolism: 22, 14
- Folate metabolism: 22, 11
- Ubiquinone and other terpenoid-quinone biosynthesis: 21, 8
- Methionine and cysteine metabolism: 20, 14
- Pyrimidine synthesis: 20, 14
- Peptide metabolism: 18, 5
- Glycine, serine, alanine, and threonine metabolism: 15, 14
- NAD metabolism: 15, 9
- Respiration: 15, 4
- Arginine and proline metabolism: 14, 16
- Terpenoid backbone biosynthesis: 14, 8
- Pentose phosphate pathway: 14, 11
- Citric acid cycle: 13, 10
- Pyruvate metabolism: 13, 17
- Purine synthesis: 12, 12
- Vitamin B2 metabolism: 12, 14
- Pyrimidine catabolism: 12, 10
- Vitamin B12 metabolism: 11, 3
- Vitamin B6 metabolism: 10, 5
- Aminosugar metabolism: 10, 11
- Phenylalanine metabolism: 10, 10
- Tryptophan metabolism: 9, 7
- Lysine metabolism: 9, 5
- Inositol phosphate metabolism: 8, 6
- Purine catabolism: 8, 9
- CoA synthesis: 8, 5
- Alanine and aspartate metabolism: 8, 7
- Starch and sucrose metabolism: 8, 6
- Heme synthesis: 7, 6
- Glutamate metabolism: 6, 4
- Thiamine metabolism: 6, 4
- Glyoxylate and dicarboxylate metabolism: 5, 7
- Galactose metabolism: 5, 7
- Propanoate metabolism: 4, 7
- Nucleotide salvage pathway: 4, 5
- Glutathione metabolism: 4, 8
- Cholesterol metabolism: 4, 3
- Urea cycle: 4, 2
- Beta-alanine metabolism: 3, 1
- Biotin metabolism: 3, 4
- Tetrahydrobiopterin metabolism: 3, 2
- Fructose and mannose metabolism: 3, 4
- Sulfur metabolism: 3, 2
- Tyrosine metabolism: 3, 3
- Fatty acid oxidation: 2, 2
- Nucleotide sugar metabolism: 2, 2
- tRNA Charging: 2, 2
- Histidine metabolism: 2, 2
- Nitrogen metabolism: 2, 1
- Unassigned: 2, 5
- Others: 2, 3
- ROS detoxification: 2, 4
- Benzoate degradation: 1, 1
- Pentose and glucuronate interconversions: 1, 1
- Miscellaneous: 1, 2
- Oxidative phosphorylation: 1, 1
- Lipoate metabolism: 1, 1
- Selenoamino acid metabolism: 1, 1
- Drug metabolism: 1, 0
- Reactions with no subsystem: 1, 0